Organism: Mus musculus (translated from human by orthology)

Regulation collected from pathway and interaction resources:
Binding partners, no direction known: App [HINT, InnateDB; PMID 21244100, 21832049]; Nmi [HuRI, IntAct; PMID 21516116, 25416956]

Target: Scel
Identifier: Q9EQG3
Protein name: Sciellin